Organism: Pisum sativum
Source: MapMan bin assignment (PLAZA 5.0)

Phosphodiesterase (1):
Psat3g152760

Component peptidase (1):
Psat7g121520

MapMan bin: DNA damage response > DNA-protein crosslink (DPC) repair
Identifier: 14.10
Parent bin: DNA damage response
Child terms with annotated genes: DNA damage response > DNA-protein crosslink (DPC) repair > tyrosyl-DNA phosphodiesterase (TDP1) (1); DNA damage response > DNA-protein crosslink (DPC) repair > protein component peptidase (WSS1a) (1)
